Glycolysis / Gluconeogenesis - Saccharothrix espanaensis
KEGG pathway sesp00010
Organism: Saccharothrix espanaensis (Prokaryotes > Bacteria > Actinomycetota > Saccharothrix)
The steps and any description are KEGG's general ones. This genome's genes are matched to them by orthology.
Class: Metabolism > Carbohydrate metabolism

[Glycolysis (Embden-Meyerhof pathway), glucose => pyruvate (module M00001, complete in this genome)]
(1) alpha-D-Glucose => alpha-D-Glucose 6-phosphate. ATP + alpha-D-Glucose <=> ADP + alpha-D-Glucose 6-phosphate (R01786, EC 2.7.1.2). Catalysed by glucokinase: BN6_83950, BN6_83080, BN6_16430. Alternatively: Polyphosphate + alpha-D-Glucose <=> Polyphosphate + alpha-D-Glucose 6-phosphate (R02189, EC 2.7.1.63). Catalysed by polyphosphate glucokinase: BN6_17940.
(2) alpha-D-Glucose 6-phosphate <=> D-Fructose 6-phosphate (R13199, EC 5.3.1.9). Catalysed by glucose-6-phosphate isomerase: pgiA (BN6_62620).
(3) D-Fructose 6-phosphate => D-Fructose 1,6-bisphosphate. ATP + D-Fructose 6-phosphate <=> ADP + D-Fructose 1,6-bisphosphate (R00756, EC 2.7.1.11). Catalysed by ATP-dependent phosphofructokinase / diphosphate-dependent phosphofructokinase: pfp (BN6_16470).
(4) D-Fructose 1,6-bisphosphate <=> Glycerone phosphate + D-Glyceraldehyde 3-phosphate (R01068, EC 4.1.2.13). Catalysed by fructose-bisphosphate aldolase, class II: fba (BN6_83010).
(5) Glycerone phosphate <=> D-Glyceraldehyde 3-phosphate. D-Glyceraldehyde 3-phosphate <=> Glycerone phosphate (R01015, EC 5.3.1.1). Catalysed by triosephosphate isomerase (TIM): tpiA (BN6_62720).
(6) D-Glyceraldehyde 3-phosphate <=> 3-Phospho-D-glyceroyl phosphate. D-Glyceraldehyde 3-phosphate + Orthophosphate + NAD+ <=> 3-Phospho-D-glyceroyl phosphate + NADH + H+ (R01061, EC 1.2.1.12). Catalysed by glyceraldehyde 3-phosphate dehydrogenase (phosphorylating): gap (BN6_62740).
(7) 3-Phospho-D-glyceroyl phosphate <=> 3-Phospho-D-glycerate. ATP + 3-Phospho-D-glycerate <=> ADP + 3-Phospho-D-glyceroyl phosphate (R01512, EC 2.7.2.3). Catalysed by phosphoglycerate kinase: pgk (BN6_62730).
(8) 3-Phospho-D-glycerate <=> 2-Phospho-D-glycerate. 2-Phospho-D-glycerate <=> 3-Phospho-D-glycerate (R01518, EC 5.4.2.11). Catalysed by 2,3-bisphosphoglycerate-dependent phosphoglycerate mutase: gpmA (BN6_81100), BN6_83140.
(9) 2-Phospho-D-glycerate <=> Phosphoenolpyruvate. 2-Phospho-D-glycerate <=> Phosphoenolpyruvate + H2O (R00658, EC 4.2.1.11). Catalysed by enolase 1/2/3: eno (BN6_07360).
(10) Phosphoenolpyruvate => Pyruvate. ATP + Pyruvate <=> ADP + Phosphoenolpyruvate (R00200, EC 2.7.1.40). Catalysed by pyruvate kinase: pyk (BN6_68220).

[Gluconeogenesis, oxaloacetate => fructose-6P (module M00003, complete in this genome)]
(1) Oxaloacetate => Phosphoenolpyruvate. GTP + Oxaloacetate <=> GDP + Phosphoenolpyruvate + CO2 (R00431, EC 4.1.1.32). Catalysed by phosphoenolpyruvate carboxykinase (GTP): pckG (BN6_84020). Alternatively: ITP + Oxaloacetate <=> IDP + Phosphoenolpyruvate + CO2 (R00726, EC 4.1.1.32). Catalysed by phosphoenolpyruvate carboxykinase (GTP): pckG.
(2) Phosphoenolpyruvate <=> 2-Phospho-D-glycerate. Reaction R00658 (eno), as in step 9 of module M00001.
(3) 2-Phospho-D-glycerate <=> 3-Phospho-D-glycerate. Reaction R01518 (gpmA, BN6_83140), as in step 8 of module M00001.
(4) 3-Phospho-D-glycerate <=> 3-Phospho-D-glyceroyl phosphate. Reaction R01512 (pgk), as in step 7 of module M00001.
(5) 3-Phospho-D-glyceroyl phosphate <=> D-Glyceraldehyde 3-phosphate. Reaction R01061 (gap), as in step 6 of module M00001.
(6) D-Glyceraldehyde 3-phosphate <=> Glycerone phosphate. Reaction R01015 (tpiA), as in step 5 of module M00001.
(7) Glycerone phosphate + D-Glyceraldehyde 3-phosphate <=> D-Fructose 1,6-bisphosphate. Reaction R01068 (fba), as in step 4 of module M00001.
(8) D-Fructose 1,6-bisphosphate => D-Fructose 6-phosphate. D-Fructose 1,6-bisphosphate + H2O <=> D-Fructose 6-phosphate + Orthophosphate (R00762, EC 3.1.3.11). Catalysed by fructose-1,6-bisphosphatase II: glpX (BN6_08090).

[Pyruvate oxidation, pyruvate => acetyl-CoA (module M00307, complete in this genome)]
(1) Pyruvate + Thiamin diphosphate => 2-(alpha-Hydroxyethyl)thiamine diphosphate. Pyruvate + Thiamin diphosphate <=> 2-(alpha-Hydroxyethyl)thiamine diphosphate + CO2 (R00014, EC 1.2.4.1). Catalysed by pyruvate dehydrogenase E1 component: aceE (BN6_15830).
(2) 2-(alpha-Hydroxyethyl)thiamine diphosphate + Enzyme N6-(lipoyl)lysine <=> [Dihydrolipoyllysine-residue acetyltransferase] S-acetyldihydrolipoyllysine + Thiamin diphosphate (R03270, EC 1.2.4.1). Catalysed by pyruvate dehydrogenase E1 component: aceE.
(3) [Dihydrolipoyllysine-residue acetyltransferase] S-acetyldihydrolipoyllysine <=> Acetyl-CoA + Enzyme N6-(dihydrolipoyl)lysine. Acetyl-CoA + Enzyme N6-(dihydrolipoyl)lysine <=> CoA + [Dihydrolipoyllysine-residue acetyltransferase] S-acetyldihydrolipoyllysine (R02569, EC 2.3.1.12). Catalysed by pyruvate dehydrogenase E2 component (dihydrolipoyllysine-residue acetyltransferase): sucB (BN6_15980).
- Alternative to steps 1-3: Pyruvate => Acetyl-CoA. Pyruvate + CoA + NAD+ <=> Acetyl-CoA + CO2 + NADH + H+ (R00209, EC 1.2.1.104). Catalysed by pyruvate dehydrogenase E1 component: aceE; dihydrolipoyl dehydrogenase: BN6_15990, lpd (BN6_73620); pyruvate dehydrogenase E2 component (dihydrolipoyllysine-residue acetyltransferase): sucB. Alternatively: 2 Reduced ferredoxin + Acetyl-CoA + CO2 + 2 H+ <=> 2 Oxidized ferredoxin + Pyruvate + CoA (R01196, EC 1.2.7.11). Catalysed by 2-oxoglutarate/2-oxoacid ferredoxin oxidoreductase subunit alpha: BN6_80160; 2-oxoglutarate/2-oxoacid ferredoxin oxidoreductase subunit beta: BN6_80170.
(4) Enzyme N6-(dihydrolipoyl)lysine <=> Enzyme N6-(lipoyl)lysine. Enzyme N6-(dihydrolipoyl)lysine + NAD+ <=> Enzyme N6-(lipoyl)lysine + NADH + H+ (R07618, EC 1.8.1.4). Catalysed by dihydrolipoyl dehydrogenase: BN6_15990, lpd.

[Further reactions]
- alpha-D-Glucose <=> beta-D-Glucose (R01602, EC 5.1.3.3). Catalysed by aldose 1-epimerase: BN6_05630.
- beta-D-Glucose => beta-D-Glucose 6-phosphate. ATP + beta-D-Glucose <=> ADP + beta-D-Glucose 6-phosphate (R01600, EC 2.7.1.2). Catalysed by glucokinase: BN6_83950, BN6_83080, BN6_16430.
- beta-D-Glucose => beta-D-Glucose 6-phosphate. Polyphosphate + beta-D-Glucose <=> Polyphosphate + beta-D-Glucose 6-phosphate (R02187, EC 2.7.1.63). Catalysed by polyphosphate glucokinase: BN6_17940.
- alpha-D-Glucose 6-phosphate <=> beta-D-Glucose 6-phosphate (R02739, EC 5.3.1.9). Catalysed by glucose-6-phosphate isomerase: pgiA.
- alpha-D-Glucose 6-phosphate <=> beta-D-Fructose 6-phosphate (R02740, EC 5.3.1.9). Catalysed by glucose-6-phosphate isomerase: pgiA.
- D-Fructose 6-phosphate <=> D-Fructose 1,6-bisphosphate. Diphosphate + D-Fructose 6-phosphate <=> Orthophosphate + D-Fructose 1,6-bisphosphate (R00764, EC 2.7.1.90). Catalysed by ATP-dependent phosphofructokinase / diphosphate-dependent phosphofructokinase: pfp.
- Pyruvate <=> Phosphoenolpyruvate. ATP + Pyruvate + H2O <=> AMP + Phosphoenolpyruvate + Orthophosphate (R00199, EC 2.7.9.2). Catalysed by pyruvate, water dikinase: BN6_51210.
- Acetate => Acetyl-CoA. ATP + Acetate + CoA <=> AMP + Diphosphate + Acetyl-CoA (R00235, EC 6.2.1.1). Catalysed by acetyl-CoA synthetase: acsA (BN6_03060), BN6_32730.
- Acetaldehyde <=> Acetate. Acetaldehyde + NAD+ + H2O <=> Acetate + NADH + H+ (R00710, EC 1.2.1.3). Catalysed by aldehyde dehydrogenase (NAD+): BN6_13450, dhaS3 (BN6_77230).
- Acetaldehyde <=> Acetate. Acetaldehyde + NADP+ + H2O <=> Acetate + NADPH + H+ (R00711, EC 1.2.1.-). Catalysed by aldehyde dehydrogenase: BN6_12930.
- D-Glucose 1-phosphate => alpha-D-Glucose. D-Glucose 1-phosphate + H2O <=> alpha-D-Glucose + Orthophosphate (R00947, EC 3.1.3.10). Catalysed by glucose-1-phosphatase: BN6_76790.
- D-Glucose => alpha-D-Glucose 6-phosphate. Protein N(pi)-phospho-L-histidine + D-Glucose <=> Protein histidine + alpha-D-Glucose 6-phosphate (R02738, EC 2.7.1.199). Catalysed by sugar PTS system EIIA component: BN6_63340.
- Salicin => Salicin 6-phosphate. Protein N(pi)-phospho-L-histidine + Salicin <=> Protein histidine + Salicin 6-phosphate (R04394, EC 2.7.1.-). Catalysed by sugar PTS system EIIA component: BN6_63340.
- Salicin 6-phosphate => beta-D-Glucose 6-phosphate. Salicin 6-phosphate + H2O <=> Salicyl alcohol + beta-D-Glucose 6-phosphate (R05134, EC 3.2.1.86). Catalysed by 6-phospho-beta-glucosidase: BN6_04260, BN6_17270.
- Arbutin => Arbutin 6-phosphate. Protein N(pi)-phospho-L-histidine + Arbutin <=> Protein histidine + Arbutin 6-phosphate (R05132, EC 2.7.1.-). Catalysed by sugar PTS system EIIA component: BN6_63340.
- Arbutin 6-phosphate => beta-D-Glucose 6-phosphate. Arbutin 6-phosphate + H2O <=> Hydroquinone + beta-D-Glucose 6-phosphate (R05133, EC 3.2.1.86). Catalysed by 6-phospho-beta-glucosidase: BN6_04260, BN6_17270.

[Modules complete in this genome]
- Glycolysis, core module involving three-carbon compounds (M00002)
- Gluconeogenesis, oxaloacetate => fructose-6P (M00003)
- Glycolysis (Embden-Meyerhof pathway), glucose => pyruvate (M00001)
- Pyruvate oxidation, pyruvate => acetyl-CoA (M00307)
